A KEGG organism pathway
Organism: Ruoffia tabacinasalis (Prokaryotes > Bacteria > Bacilli > Ruoffia)
The steps and any description are KEGG's general ones. This genome's genes are matched to them by orthology.
Only part of this genome's gene assignments is listed here.

[Reactions]
  Nicotinate D-ribonucleoside <=> Nicotinate. Nicotinate D-ribonucleoside + Orthophosphate <=> Nicotinate + alpha-D-Ribose 1-phosphate + H+ (R02295, EC 2.4.2.1). Catalysed by purine-nucleoside phosphorylase: deoD (VQP54_01640).
  Nicotinamide-beta-riboside <=> Nicotinamide. Nicotinamide-beta-riboside + Orthophosphate <=> Nicotinamide + alpha-D-Ribose 1-phosphate (R02294, EC 2.4.2.1). Catalysed by purine-nucleoside phosphorylase: deoD.

This pathway is Nicotinate and nicotinamide metabolism - Ruoffia tabacinasalis.
KEGG pathway rtf00760
Class: Metabolism > Metabolism of cofactors and vitamins
